L-leucine biosynthesis in Pseudocercospora musae

Class: Amino-acid biosynthesis. Proteins placed by automatic annotation (unreviewed entries).

Sub-pathway: L-leucine from 3-methyl-2-oxobutanoate
Step 2 of 4: 3-isopropylmalate dehydratase (EC 4.2.1.33). Genes: AC579_570 (A0A139H508)
  (2R,3S)-3-isopropylmalate = (2S)-2-isopropylmalate [RHEA:32287]
Step 3 of 4: 3-isopropylmalate dehydrogenase (EC 1.1.1.85). Genes: AC579_95 (A0A139IHN3)
  (2R,3S)-3-isopropylmalate + NAD(+) = 4-methyl-2-oxopentanoate + CO2 + NADH [RHEA:32271]
